Lipid IV(A) biosynthesis in Pseudideonella sakaiensis

Class: Glycolipid biosynthesis. Proteins placed by automatic annotation (unreviewed entries).

Sub-pathway: lipid IV(A) from (3R)-3-hydroxytetradecanoyl-[acyl-carrier-protein] and UDP-N-acetyl-alpha-D-glucosamine
Step 1 of 6: acyl-[acyl-carrier-protein]--UDP-N-acetylglucosamine O-acyltransferase (EC 2.3.1.129). Genes: lpxA (ISF6_4849, A0A0K8P701)
  a (3R)-hydroxyacyl-[ACP] + UDP-N-acetyl-alpha-D-glucosamine = a UDP-3-O-[(3R)-3-hydroxyacyl]-N-acetyl-alpha-D-glucosamine + holo-[ACP] [RHEA:67812]
Step 2 of 6: UDP-3-O-acyl-N-acetylglucosamine deacetylase (EC 3.5.1.108). Genes: lpxC (ISF6_0167, A0A0K8NWL4)
  a UDP-3-O-[(3R)-3-hydroxyacyl]-N-acetyl-alpha-D-glucosamine + H2O = a UDP-3-O-[(3R)-3-hydroxyacyl]-alpha-D-glucosamine + acetate [RHEA:67816]
Step 4 of 6: UDP-2,3-diacylglucosamine diphosphatase (EC 3.6.1.54). Genes: lpxH (ISF6_1436, A0A0K8NZ63)
  UDP-2-N,3-O-bis[(3R)-3-hydroxytetradecanoyl]-alpha-D-glucosamine + H2O = 2-N,3-O-bis[(3R)-3-hydroxytetradecanoyl]-alpha-D-glucosaminyl 1-phosphate + UMP + 2 H(+) [RHEA:25213]
Step 6 of 6: tetraacyldisaccharide 4'-kinase (EC 2.7.1.130). Genes: lpxK (ISF6_0130, A0A0K8NTV7)
  a lipid A disaccharide + ATP = a lipid IVA + ADP + H(+) [RHEA:67840]
